A KEGG organism pathway
Organism: Phenylobacterium zucineum (Prokaryotes > Bacteria > Alphaproteobacteria > Phenylobacterium)
Projected from a reference pathway through KEGG orthologs, so not all of it need apply to this organism.

Reaction sequence 1 (genes listed for only part of it):
(1) GTP => 2,5-Diamino-6-(5-phospho-D-ribosylamino)pyrimidin-4(3H)-one. GTP + 4 H2O <=> Formate + 2,5-Diamino-6-(5-phospho-D-ribosylamino)pyrimidin-4(3H)-one + 2 Orthophosphate (R00425, EC 3.5.4.25). Catalysed by 3,4-dihydroxy 2-butanone 4-phosphate synthase / GTP cyclohydrolase II: ribAB (PHZ_c3296).
(2) 2,5-Diamino-6-(5-phospho-D-ribosylamino)pyrimidin-4(3H)-one => 5-Amino-6-(5'-phosphoribosylamino)uracil. Reaction R03459. No gene is listed for this step.
(3) 5-Amino-6-(5'-phosphoribosylamino)uracil => 5-Amino-6-(5'-phospho-D-ribitylamino)uracil. Reaction R03458. No gene is listed for this step.
(4) 5-Amino-6-(5'-phospho-D-ribitylamino)uracil => 5-Amino-6-(1-D-ribitylamino)uracil. Reaction R07280. No gene is listed for this step.
(5) New starting compound: D-Ribulose 5-phosphate => L-3,4-Dihydroxybutan-2-one 4-phosphate. D-Ribulose 5-phosphate <=> L-3,4-Dihydroxybutan-2-one 4-phosphate + Formate (R07281, EC 4.1.99.12). Catalysed by 3,4-dihydroxy 2-butanone 4-phosphate synthase / GTP cyclohydrolase II: ribAB.
(6) 5-Amino-6-(1-D-ribitylamino)uracil + L-3,4-Dihydroxybutan-2-one 4-phosphate => 6,7-Dimethyl-8-(D-ribityl)lumazine. 5-Amino-6-(1-D-ribitylamino)uracil + L-3,4-Dihydroxybutan-2-one 4-phosphate <=> 6,7-Dimethyl-8-(D-ribityl)lumazine + 2 H2O + Orthophosphate (R04457, EC 2.5.1.78). Catalysed by 6,7-dimethyl-8-ribityllumazine synthase: PHZ_c1938, ribH (PHZ_c1669).
(7) 6,7-Dimethyl-8-(D-ribityl)lumazine => Riboflavin. 2 6,7-Dimethyl-8-(D-ribityl)lumazine <=> Riboflavin + 5-Amino-6-(1-D-ribitylamino)uracil (R00066, EC 2.5.1.9). Catalysed by riboflavin synthase: ribE (PHZ_c1670).
(8) Riboflavin => FMN. ATP + Riboflavin <=> ADP + FMN (R00549, EC 2.7.1.26). Catalysed by riboflavin kinase / FMN adenylyltransferase: ribF (PHZ_c3160).
(9) FMN => FAD. ATP + FMN <=> Diphosphate + FAD (R00161, EC 2.7.7.2). Catalysed by riboflavin kinase / FMN adenylyltransferase: ribF.

Further reactions:
* FMN => Riboflavin. FMN + H2O <=> Riboflavin + Orthophosphate (R00548, EC 3.1.3.2). Catalysed by acid phosphatase (class A): phoC (PHZ_c0326).
* Dimethylallyl phosphate + Reduced FMN => Prenylated FMNH2. Dimethylallyl phosphate + Reduced FMN <=> Prenylated FMNH2 + Orthophosphate (R11225, EC 2.5.1.129). Catalysed by flavin prenyltransferase: ubiX (PHZ_c3291).
* FMN => Reduced FMN. Reduced FMN + NADP+ <=> FMN + NADPH + H+ (R05706, EC 1.5.1.38). Catalysed by FMN reductase: PHZ_c3297.

The pathway described above: Riboflavin metabolism - Phenylobacterium zucineum
KEGG pathway pzu00740
Class: Metabolism > Metabolism of cofactors and vitamins
